Organism: Clostridium perfringens ATCC 13124. Proteins placed by automatic annotation (unreviewed entries).

Sub-pathway: D-glyceraldehyde 3-phosphate and glycerone phosphate from D-glucose
Step 3 of 4: diphosphate--fructose-6-phosphate 1-phosphotransferase (EC 2.7.1.90). Genes: pfp (CPF_1718, A0A0H2YSW9)
  beta-D-fructose 6-phosphate + diphosphate = beta-D-fructose 1,6-bisphosphate + phosphate + H(+) [RHEA:13613]
Step 3 of 4: 6-phosphofructokinase (EC 2.7.1.11). Genes: pfkA (CPF_0350, A0A0H2YNH8), pfkA (CPF_1389, A0A0H2YR15)
  beta-D-fructose 6-phosphate + ATP = beta-D-fructose 1,6-bisphosphate + ADP + H(+) [RHEA:16109]

Sub-pathway: pyruvate from D-glyceraldehyde 3-phosphate
Step 5 of 5: pyruvate kinase (EC 2.7.1.40). Genes: pyk (CPF_0351, A0A0H2YQ71), pyk (CPF_2404, A0A0H2YTJ8), CPF_1281 (A0A0H2YU68)
  pyruvate + ATP = phosphoenolpyruvate + ADP + H(+) [RHEA:18157]

Pathway: glycolysis (carbohydrate degradation) in Clostridium perfringens ATCC 13124.
